AMP biosynthesis via salvage pathway in Tatumella morbirosei

Class: Purine metabolism. Proteins placed by automatic annotation (unreviewed entries).

Sub-pathway: AMP from ADP
Step 1 of 1: adenylate kinase (EC 2.7.4.3). Genes: adk (HA49_08205, A0A095TF99)
  AMP + ATP = 2 ADP [RHEA:12973]

Sub-pathway: AMP from adenine
Step 1 of 1: adenine phosphoribosyltransferase (EC 2.4.2.7). Genes: apt (HA49_08180, A0A095TF95)
  AMP + diphosphate = 5-phospho-alpha-D-ribose 1-diphosphate + adenine [RHEA:16609]
